A KEGG organism pathway
Organism: Desulfarculus baarsii (Prokaryotes > Bacteria > Thermodesulfobacteriota > Desulfarculus)
Projected from a reference pathway through KEGG orthologs, so not all of it need apply to this organism.

## Reaction sequence 1
1) Palmitoyl-CoA => trans-Hexadec-2-enoyl-CoA. Palmitoyl-CoA + FAD <=> trans-Hexadec-2-enoyl-CoA + FADH2 (R01279, EC 1.3.8.7). Catalysed by acyl-CoA dehydrogenase: Deba_1502, Deba_3130, Deba_1703.
2) trans-Hexadec-2-enoyl-CoA <=> (S)-3-Hydroxyhexadecanoyl-CoA. (S)-3-Hydroxyhexadecanoyl-CoA <=> trans-Hexadec-2-enoyl-CoA + H2O (R04738, EC 4.2.1.17). Catalysed by 3-hydroxyacyl-CoA dehydrogenase / enoyl-CoA hydratase / 3-hydroxybutyryl-CoA epimerase: Deba_0086, Deba_0032; enoyl-CoA hydratase: Deba_1114.
3) (S)-3-Hydroxyhexadecanoyl-CoA <=> 3-Oxopalmitoyl-CoA. (S)-3-Hydroxyhexadecanoyl-CoA + NAD+ <=> 3-Oxopalmitoyl-CoA + NADH + H+ (R04737, EC 1.1.1.35). Catalysed by 3-hydroxyacyl-CoA dehydrogenase / enoyl-CoA hydratase / 3-hydroxybutyryl-CoA epimerase: Deba_0086, Deba_0032; 3-hydroxyacyl-CoA dehydrogenase: Deba_1863.
4) 3-Oxopalmitoyl-CoA <=> Tetradecanoyl-CoA + Acetyl-CoA. Tetradecanoyl-CoA + Acetyl-CoA <=> CoA + 3-Oxopalmitoyl-CoA (R03991, EC 2.3.1.16). Catalysed by acetyl-CoA acyltransferase: Deba_1864, Deba_0088.
5) Tetradecanoyl-CoA => trans-Tetradec-2-enoyl-CoA. Tetradecanoyl-CoA + FAD <=> trans-Tetradec-2-enoyl-CoA + FADH2 (R03990, EC 1.3.8.7). Catalysed by acyl-CoA dehydrogenase: Deba_1502, Deba_3130, Deba_1703.
6) trans-Tetradec-2-enoyl-CoA <=> (S)-3-Hydroxytetradecanoyl-CoA. (S)-3-Hydroxytetradecanoyl-CoA <=> trans-Tetradec-2-enoyl-CoA + H2O (R04740, EC 4.2.1.17). Catalysed by 3-hydroxyacyl-CoA dehydrogenase / enoyl-CoA hydratase / 3-hydroxybutyryl-CoA epimerase: Deba_0086, Deba_0032; enoyl-CoA hydratase: Deba_1114.
7) (S)-3-Hydroxytetradecanoyl-CoA <=> 3-Oxotetradecanoyl-CoA. (S)-3-Hydroxytetradecanoyl-CoA + NAD+ <=> 3-Oxotetradecanoyl-CoA + NADH (R04739, EC 1.1.1.35). Catalysed by 3-hydroxyacyl-CoA dehydrogenase / enoyl-CoA hydratase / 3-hydroxybutyryl-CoA epimerase: Deba_0086, Deba_0032; 3-hydroxyacyl-CoA dehydrogenase: Deba_1863.
8) 3-Oxotetradecanoyl-CoA <=> Lauroyl-CoA + Acetyl-CoA. Lauroyl-CoA + Acetyl-CoA <=> CoA + 3-Oxotetradecanoyl-CoA (R03858, EC 2.3.1.16). Catalysed by acetyl-CoA acyltransferase: Deba_1864, Deba_0088.
9) Lauroyl-CoA => 2-trans-Dodecenoyl-CoA. Lauroyl-CoA + FAD <=> 2-trans-Dodecenoyl-CoA + FADH2 (R03857, EC 1.3.8.7). Catalysed by acyl-CoA dehydrogenase: Deba_1502, Deba_3130, Deba_1703.
10) 2-trans-Dodecenoyl-CoA <=> (S)-3-Hydroxydodecanoyl-CoA. (S)-3-Hydroxydodecanoyl-CoA <=> 2-trans-Dodecenoyl-CoA + H2O (R04170, EC 4.2.1.17). Catalysed by 3-hydroxyacyl-CoA dehydrogenase / enoyl-CoA hydratase / 3-hydroxybutyryl-CoA epimerase: Deba_0086, Deba_0032; enoyl-CoA hydratase: Deba_1114.
11) (S)-3-Hydroxydodecanoyl-CoA <=> 3-Oxododecanoyl-CoA. (S)-3-Hydroxydodecanoyl-CoA + NAD+ <=> 3-Oxododecanoyl-CoA + NADH + H+ (R04741, EC 1.1.1.35). Catalysed by 3-hydroxyacyl-CoA dehydrogenase / enoyl-CoA hydratase / 3-hydroxybutyryl-CoA epimerase: Deba_0086, Deba_0032; 3-hydroxyacyl-CoA dehydrogenase: Deba_1863.
12) 3-Oxododecanoyl-CoA <=> Decanoyl-CoA + Acetyl-CoA. Decanoyl-CoA + Acetyl-CoA <=> CoA + 3-Oxododecanoyl-CoA (R04742, EC 2.3.1.16). Catalysed by acetyl-CoA acyltransferase: Deba_1864, Deba_0088.
13) Decanoyl-CoA => trans-Dec-2-enoyl-CoA. Decanoyl-CoA + FAD <=> trans-Dec-2-enoyl-CoA + FADH2 (R04754, EC 1.3.8.7). Catalysed by acyl-CoA dehydrogenase: Deba_1502, Deba_3130, Deba_1703.
14) trans-Dec-2-enoyl-CoA <=> (S)-Hydroxydecanoyl-CoA. (S)-Hydroxydecanoyl-CoA <=> trans-Dec-2-enoyl-CoA + H2O (R04744, EC 4.2.1.17). Catalysed by 3-hydroxyacyl-CoA dehydrogenase / enoyl-CoA hydratase / 3-hydroxybutyryl-CoA epimerase: Deba_0086, Deba_0032; enoyl-CoA hydratase: Deba_1114.
15) (S)-Hydroxydecanoyl-CoA <=> 3-Oxodecanoyl-CoA. (S)-Hydroxydecanoyl-CoA + NAD+ <=> 3-Oxodecanoyl-CoA + NADH + H+ (R04743, EC 1.1.1.35). Catalysed by 3-hydroxyacyl-CoA dehydrogenase: Deba_1863.
16) 3-Oxodecanoyl-CoA <=> Octanoyl-CoA + Acetyl-CoA. Octanoyl-CoA + Acetyl-CoA <=> CoA + 3-Oxodecanoyl-CoA (R03778, EC 2.3.1.16). Catalysed by acetyl-CoA acyltransferase: Deba_1864, Deba_0088.
17) Octanoyl-CoA => trans-Oct-2-enoyl-CoA. Octanoyl-CoA + FAD <=> trans-Oct-2-enoyl-CoA + FADH2 (R03777, EC 1.3.8.7). Catalysed by acyl-CoA dehydrogenase: Deba_1502, Deba_3130, Deba_1703.
18) trans-Oct-2-enoyl-CoA <=> (S)-3-Hydroxyoctanoyl-CoA. (S)-3-Hydroxyoctanoyl-CoA <=> trans-Oct-2-enoyl-CoA + H2O (R04746, EC 4.2.1.17). Catalysed by 3-hydroxyacyl-CoA dehydrogenase / enoyl-CoA hydratase / 3-hydroxybutyryl-CoA epimerase: Deba_0086, Deba_0032; enoyl-CoA hydratase: Deba_1114.
19) (S)-3-Hydroxyoctanoyl-CoA <=> 3-Oxooctanoyl-CoA. (S)-3-Hydroxyoctanoyl-CoA + NAD+ <=> 3-Oxooctanoyl-CoA + NADH + H+ (R04745, EC 1.1.1.35). Catalysed by 3-hydroxyacyl-CoA dehydrogenase / enoyl-CoA hydratase / 3-hydroxybutyryl-CoA epimerase: Deba_0086, Deba_0032; 3-hydroxyacyl-CoA dehydrogenase: Deba_1863.
20) 3-Oxooctanoyl-CoA <=> Hexanoyl-CoA + Acetyl-CoA. Hexanoyl-CoA + Acetyl-CoA <=> CoA + 3-Oxooctanoyl-CoA (R04747, EC 2.3.1.16). Catalysed by acetyl-CoA acyltransferase: Deba_1864, Deba_0088.
21) Hexanoyl-CoA => trans-Hex-2-enoyl-CoA. Hexanoyl-CoA + FAD <=> trans-Hex-2-enoyl-CoA + FADH2 (R04751, EC 1.3.8.7). Catalysed by acyl-CoA dehydrogenase: Deba_1502, Deba_3130, Deba_1703.
22) trans-Hex-2-enoyl-CoA <=> (S)-Hydroxyhexanoyl-CoA. (S)-Hydroxyhexanoyl-CoA <=> trans-Hex-2-enoyl-CoA + H2O (R04749, EC 4.2.1.17). Catalysed by 3-hydroxyacyl-CoA dehydrogenase / enoyl-CoA hydratase / 3-hydroxybutyryl-CoA epimerase: Deba_0086, Deba_0032.
23) (S)-Hydroxyhexanoyl-CoA <=> 3-Oxohexanoyl-CoA. (S)-Hydroxyhexanoyl-CoA + NAD+ <=> 3-Oxohexanoyl-CoA + NADH + H+ (R04748, EC 1.1.1.35). Catalysed by 3-hydroxyacyl-CoA dehydrogenase / enoyl-CoA hydratase / 3-hydroxybutyryl-CoA epimerase: Deba_0086, Deba_0032; 3-hydroxyacyl-CoA dehydrogenase: Deba_1863.
24) 3-Oxohexanoyl-CoA <=> Butanoyl-CoA + Acetyl-CoA. Acetyl-CoA + Butanoyl-CoA <=> CoA + 3-Oxohexanoyl-CoA (R01177, EC 2.3.1.16, 2.3.1.9). Catalysed by acetyl-CoA C-acetyltransferase: Deba_0258, Deba_3132, Deba_1293, Deba_1294, Deba_1534, Deba_0969, Deba_2449; acetyl-CoA acyltransferase: Deba_1864, Deba_0088.
25) Butanoyl-CoA => Crotonoyl-CoA. Butanoyl-CoA + FAD <=> FADH2 + Crotonoyl-CoA (R01175, EC 1.3.8.7). Catalysed by acyl-CoA dehydrogenase: Deba_1502, Deba_3130, Deba_1703.
26) Crotonoyl-CoA <=> (S)-3-Hydroxybutanoyl-CoA. (S)-3-Hydroxybutanoyl-CoA <=> Crotonoyl-CoA + H2O (R03026, EC 4.2.1.17). Catalysed by 3-hydroxyacyl-CoA dehydrogenase / enoyl-CoA hydratase / 3-hydroxybutyryl-CoA epimerase: Deba_0086, Deba_0032; enoyl-CoA hydratase: Deba_1114.
27) (S)-3-Hydroxybutanoyl-CoA <=> Acetoacetyl-CoA. (S)-3-Hydroxybutanoyl-CoA + NAD+ <=> Acetoacetyl-CoA + NADH + H+ (R01975, EC 1.1.1.35). Catalysed by 3-hydroxyacyl-CoA dehydrogenase / enoyl-CoA hydratase / 3-hydroxybutyryl-CoA epimerase: Deba_0086, Deba_0032; 3-hydroxyacyl-CoA dehydrogenase: Deba_1863.
28) Acetoacetyl-CoA <=> Acetyl-CoA. 2 Acetyl-CoA <=> CoA + Acetoacetyl-CoA (R00238, EC 2.3.1.16, 2.3.1.9). Catalysed by acetyl-CoA C-acetyltransferase: Deba_0258, Deba_3132, Deba_1293, Deba_1294, Deba_1534, Deba_0969, Deba_2449; acetyl-CoA acyltransferase: Deba_1864, Deba_0088.

## Further reactions
- Hexadecanoic acid <=> Palmitoyl-CoA. ATP + Hexadecanoic acid + CoA <=> AMP + Palmitoyl-CoA + Diphosphate (R01280, EC 6.2.1.3). Catalysed by long-chain-fatty-acid---CoA ligase: Deba_1628, Deba_0015, Deba_0581, Deba_1780, Deba_2748, Deba_0138, Deba_0149, Deba_0298, Deba_3255.
- (S)-3-Hydroxybutanoyl-CoA <=> (R)-3-Hydroxybutanoyl-CoA (R03276, EC 5.1.2.3). Catalysed by 3-hydroxyacyl-CoA dehydrogenase / enoyl-CoA hydratase / 3-hydroxybutyryl-CoA epimerase: Deba_0086, Deba_0032.
- Aldehyde <=> Fatty acid. Aldehyde + NAD+ + H2O <=> Fatty acid + NADH + H+ (R00631, EC 1.2.1.3). Catalysed by aldehyde dehydrogenase (NAD+): Deba_1258.

The pathway described above: Fatty acid degradation - Desulfarculus baarsii
KEGG pathway dbr00071
Class: Metabolism > Lipid metabolism

## Modules complete in this genome
- beta-Oxidation, acyl-CoA synthesis (M00086)
- beta-Oxidation (M00087)
